Protein glycosylation in Paraburkholderia solisilvae

Class: Protein modification. Proteins placed by automatic annotation (unreviewed entries).

Other members. Genes: ycf3_2 (LMG29739_03184, A0A6J5E395)
